ONIVA04G09120 targets (part 6 of 8)
Oryza nivara, PlantRegMap

Method: promoter scan with the factor's binding motif, no further support

Genes with the motif in their promoter, continued:
ONIVA07G01860, ONIVA07G01870, ONIVA07G01880, ONIVA07G01900, ONIVA07G01980, ONIVA07G02040, ONIVA07G02070, ONIVA07G02090, ONIVA07G02110, ONIVA07G02130, ONIVA07G02140, ONIVA07G02160, ONIVA07G02190, ONIVA07G02200, ONIVA07G02210, ONIVA07G02220, ONIVA07G02230, ONIVA07G02240, ONIVA07G02260, ONIVA07G02290, ONIVA07G02300, ONIVA07G02330, ONIVA07G02340, ONIVA07G02360, ONIVA07G02380,
ONIVA07G02390, ONIVA07G02420, ONIVA07G02430, ONIVA07G02440, ONIVA07G02460, ONIVA07G02470, ONIVA07G02490, ONIVA07G02500, ONIVA07G02510, ONIVA07G02550, ONIVA07G02560, ONIVA07G02580, ONIVA07G02630, ONIVA07G02640, ONIVA07G02660, ONIVA07G02670, ONIVA07G02710, ONIVA07G02720, ONIVA07G02730, ONIVA07G02740, ONIVA07G02780, ONIVA07G02800, ONIVA07G02810, ONIVA07G02820, ONIVA07G02860,
ONIVA07G02880, ONIVA07G02920, ONIVA07G02950, ONIVA07G02990, ONIVA07G03000, ONIVA07G03090, ONIVA07G03100, ONIVA07G03120, ONIVA07G03150, ONIVA07G03160, ONIVA07G03170, ONIVA07G03180, ONIVA07G03210, ONIVA07G03250, ONIVA07G03260, ONIVA07G03280, ONIVA07G03310, ONIVA07G03320, ONIVA07G03340, ONIVA07G03350, ONIVA07G03360, ONIVA07G03380, ONIVA07G03410, ONIVA07G03430, ONIVA07G03460,
ONIVA07G03500, ONIVA07G03510, ONIVA07G03520, ONIVA07G03560, ONIVA07G03600, ONIVA07G03650, ONIVA07G03670, ONIVA07G03730, ONIVA07G03740, ONIVA07G03750, ONIVA07G03760, ONIVA07G03770, ONIVA07G03780, ONIVA07G03800, ONIVA07G03820, ONIVA07G03900, ONIVA07G03910, ONIVA07G03940, ONIVA07G03950, ONIVA07G03960, ONIVA07G03970, ONIVA07G03990, ONIVA07G04000, ONIVA07G04010, ONIVA07G04020,
ONIVA07G04040, ONIVA07G04060, ONIVA07G04100, ONIVA07G04110, ONIVA07G04140, ONIVA07G04150, ONIVA07G04200, ONIVA07G04220, ONIVA07G04230, ONIVA07G04240, ONIVA07G04320, ONIVA07G04330, ONIVA07G04360, ONIVA07G04490, ONIVA07G04500, ONIVA07G04530, ONIVA07G04550, ONIVA07G04630, ONIVA07G04650, ONIVA07G04680, ONIVA07G04740, ONIVA07G04760, ONIVA07G04770, ONIVA07G04800, ONIVA07G04810,
ONIVA07G04830, ONIVA07G04850, ONIVA07G04860, ONIVA07G04870, ONIVA07G04890, ONIVA07G04910, ONIVA07G04920, ONIVA07G04930, ONIVA07G04940, ONIVA07G04950, ONIVA07G04960, ONIVA07G04990, ONIVA07G05030, ONIVA07G05050, ONIVA07G05070, ONIVA07G05090, ONIVA07G05110, ONIVA07G05130, ONIVA07G05160, ONIVA07G05200, ONIVA07G05210, ONIVA07G05230, ONIVA07G05240, ONIVA07G05250, ONIVA07G05270,
ONIVA07G05310, ONIVA07G05320, ONIVA07G05350, ONIVA07G05380, ONIVA07G05390, ONIVA07G05410, ONIVA07G05420, ONIVA07G05430, ONIVA07G05470, ONIVA07G05520, ONIVA07G05530, ONIVA07G05540, ONIVA07G05560, ONIVA07G05570, ONIVA07G05650, ONIVA07G05720, ONIVA07G05730, ONIVA07G05750, ONIVA07G05760, ONIVA07G05780, ONIVA07G05810, ONIVA07G05820, ONIVA07G05920, ONIVA07G05930, ONIVA07G05940,
ONIVA07G05950, ONIVA07G05960, ONIVA07G06000, ONIVA07G06010, ONIVA07G06050, ONIVA07G06080, ONIVA07G06120, ONIVA07G06150, ONIVA07G06170, ONIVA07G06230, ONIVA07G06260, ONIVA07G06270, ONIVA07G06280, ONIVA07G06290, ONIVA07G06310, ONIVA07G06320, ONIVA07G06340, ONIVA07G06360, ONIVA07G06400, ONIVA07G06410, ONIVA07G06430, ONIVA07G06460, ONIVA07G06480, ONIVA07G06490, ONIVA07G06500,
ONIVA07G06510, ONIVA07G06540, ONIVA07G06560, ONIVA07G06620, ONIVA07G06630, ONIVA07G06660, ONIVA07G06670, ONIVA07G06690, ONIVA07G06710, ONIVA07G06760, ONIVA07G06770, ONIVA07G06780, ONIVA07G06790, ONIVA07G06810, ONIVA07G06860, ONIVA07G06900, ONIVA07G06910, ONIVA07G06950, ONIVA07G06970, ONIVA07G07020, ONIVA07G07030, ONIVA07G07070, ONIVA07G07090, ONIVA07G07100, ONIVA07G07120,
ONIVA07G07130, ONIVA07G07140, ONIVA07G07150, ONIVA07G07180, ONIVA07G07190, ONIVA07G07200, ONIVA07G07220, ONIVA07G07250, ONIVA07G07260, ONIVA07G07270, ONIVA07G07280, ONIVA07G07290, ONIVA07G07300, ONIVA07G07320, ONIVA07G07330, ONIVA07G07340, ONIVA07G07350, ONIVA07G07380, ONIVA07G07390, ONIVA07G07400, ONIVA07G07410, ONIVA07G07420, ONIVA07G07480, ONIVA07G07490, ONIVA07G07500,
ONIVA07G07530, ONIVA07G07570, ONIVA07G07590, ONIVA07G07630, ONIVA07G07650, ONIVA07G07660, ONIVA07G07690, ONIVA07G07720, ONIVA07G07730, ONIVA07G07750, ONIVA07G07770, ONIVA07G07810, ONIVA07G07840, ONIVA07G07850, ONIVA07G07890, ONIVA07G07970, ONIVA07G07990, ONIVA07G08000, ONIVA07G08020, ONIVA07G08060, ONIVA07G08120, ONIVA07G08140, ONIVA07G08150, ONIVA07G08160, ONIVA07G08170,
ONIVA07G08200, ONIVA07G08220, ONIVA07G08230, ONIVA07G08260, ONIVA07G08290, ONIVA07G08310, ONIVA07G08330, ONIVA07G08390, ONIVA07G08400, ONIVA07G08410, ONIVA07G08420, ONIVA07G08430, ONIVA07G08510, ONIVA07G08520, ONIVA07G08540, ONIVA07G08560, ONIVA07G08610, ONIVA07G08620, ONIVA07G08640, ONIVA07G08650, ONIVA07G08690, ONIVA07G08740, ONIVA07G08750, ONIVA07G08780, ONIVA07G08830,
ONIVA07G08850, ONIVA07G08950, ONIVA07G09030, ONIVA07G09070, ONIVA07G09100, ONIVA07G09110, ONIVA07G09150, ONIVA07G09180, ONIVA07G09190, ONIVA07G09220, ONIVA07G09260, ONIVA07G09270, ONIVA07G09280, ONIVA07G09290, ONIVA07G09330, ONIVA07G09350, ONIVA07G09360, ONIVA07G09370, ONIVA07G09380, ONIVA07G09400, ONIVA07G09420, ONIVA07G09430, ONIVA07G09480, ONIVA07G09490, ONIVA07G09500,
ONIVA07G09510, ONIVA07G09530, ONIVA07G09540, ONIVA07G09550, ONIVA07G09600, ONIVA07G09680, ONIVA07G09820, ONIVA07G09880, ONIVA07G09890, ONIVA07G09930, ONIVA07G09940, ONIVA07G09950, ONIVA07G09970, ONIVA07G09980, ONIVA07G10020, ONIVA07G10060, ONIVA07G10070, ONIVA07G10090, ONIVA07G10190, ONIVA07G10200, ONIVA07G10230, ONIVA07G10240, ONIVA07G10250, ONIVA07G10260, ONIVA07G10270,
ONIVA07G10300, ONIVA07G10320, ONIVA07G10360, ONIVA07G10370, ONIVA07G10400, ONIVA07G10540, ONIVA07G10560, ONIVA07G10590, ONIVA07G10600, ONIVA07G10650, ONIVA07G10690, ONIVA07G10740, ONIVA07G10750, ONIVA07G10760, ONIVA07G10770, ONIVA07G10780, ONIVA07G10810, ONIVA07G10870, ONIVA07G10880, ONIVA07G10920, ONIVA07G10990, ONIVA07G11010, ONIVA07G11020, ONIVA07G11090, ONIVA07G11120,
ONIVA07G11140, ONIVA07G11150, ONIVA07G11170, ONIVA07G11180, ONIVA07G11200, ONIVA07G11220, ONIVA07G11340, ONIVA07G11420, ONIVA07G11430, ONIVA07G11440, ONIVA07G11490, ONIVA07G11500, ONIVA07G11540, ONIVA07G11610, ONIVA07G11620, ONIVA07G11700, ONIVA07G11780, ONIVA07G11790, ONIVA07G11800, ONIVA07G11840, ONIVA07G11850, ONIVA07G11870, ONIVA07G11880, ONIVA07G11890, ONIVA07G11900,
ONIVA07G11910, ONIVA07G11920, ONIVA07G11940, ONIVA07G11950, ONIVA07G11960, ONIVA07G11980, ONIVA07G11990, ONIVA07G12010, ONIVA07G12020, ONIVA07G12050, ONIVA07G12100, ONIVA07G12110, ONIVA07G12120, ONIVA07G12140, ONIVA07G12170, ONIVA07G12220, ONIVA07G12230, ONIVA07G12240, ONIVA07G12260, ONIVA07G12270, ONIVA07G12290, ONIVA07G12300, ONIVA07G12340, ONIVA07G12360, ONIVA07G12370,
ONIVA07G12450, ONIVA07G12460, ONIVA07G12490, ONIVA07G12500, ONIVA07G12520, ONIVA07G12550, ONIVA07G12610, ONIVA07G12630, ONIVA07G12640, ONIVA07G12700, ONIVA07G12710, ONIVA07G12760, ONIVA07G12780, ONIVA07G12790, ONIVA07G12810, ONIVA07G12820, ONIVA07G12880, ONIVA07G12950, ONIVA07G12990, ONIVA07G13030, ONIVA07G13040, ONIVA07G13070, ONIVA07G13110, ONIVA07G13140, ONIVA07G13150,
ONIVA07G13210, ONIVA07G13220, ONIVA07G13240, ONIVA07G13270, ONIVA07G13290, ONIVA07G13310, ONIVA07G13320, ONIVA07G13330, ONIVA07G13350, ONIVA07G13370, ONIVA07G13450, ONIVA07G13470, ONIVA07G13530, ONIVA07G13570, ONIVA07G13590, ONIVA07G13600, ONIVA07G13620, ONIVA07G13650, ONIVA07G13670, ONIVA07G13680, ONIVA07G13730, ONIVA07G13860, ONIVA07G13870, ONIVA07G13880, ONIVA07G13890,
ONIVA07G13900, ONIVA07G13930, ONIVA07G13960, ONIVA07G14000, ONIVA07G14030, ONIVA07G14110, ONIVA07G14120, ONIVA07G14160, ONIVA07G14170, ONIVA07G14220, ONIVA07G14240, ONIVA07G14260, ONIVA07G14300, ONIVA07G14310, ONIVA07G14340, ONIVA07G14350, ONIVA07G14370, ONIVA07G14380, ONIVA07G14400, ONIVA07G14410, ONIVA07G14440, ONIVA07G14470, ONIVA07G14480, ONIVA07G14510, ONIVA07G14520,
ONIVA07G14530, ONIVA07G14550, ONIVA07G14590, ONIVA07G14610, ONIVA07G14620, ONIVA07G14640, ONIVA07G14650, ONIVA07G14690, ONIVA07G14710, ONIVA07G14720, ONIVA07G14730, ONIVA07G14750, ONIVA07G14820, ONIVA07G14880, ONIVA07G14910, ONIVA07G14980, ONIVA07G14990, ONIVA07G15110, ONIVA07G15140, ONIVA07G15150, ONIVA07G15160, ONIVA07G15170, ONIVA07G15180, ONIVA07G15190, ONIVA07G15210,
ONIVA07G15220, ONIVA07G15230, ONIVA07G15280, ONIVA07G15290, ONIVA07G15300, ONIVA07G15350, ONIVA07G15360, ONIVA07G15400, ONIVA07G15410, ONIVA07G15430, ONIVA07G15440, ONIVA07G15460, ONIVA07G15480, ONIVA07G15490, ONIVA07G15500, ONIVA07G15520, ONIVA07G15530, ONIVA07G15610, ONIVA07G15620, ONIVA07G15640, ONIVA07G15690, ONIVA07G15780, ONIVA07G15800, ONIVA07G15810, ONIVA07G15850,
ONIVA07G15870, ONIVA07G15880, ONIVA07G15890, ONIVA07G15900, ONIVA07G15910, ONIVA07G15930, ONIVA07G15940, ONIVA07G15990, ONIVA07G16030, ONIVA07G16060, ONIVA07G16130, ONIVA07G16170, ONIVA07G16220, ONIVA07G16230, ONIVA07G16240, ONIVA07G16260, ONIVA07G16280, ONIVA07G16290, ONIVA07G16300, ONIVA07G16310, ONIVA07G16320, ONIVA07G16330, ONIVA07G16340, ONIVA07G16350, ONIVA07G16380,
ONIVA07G16400, ONIVA07G16420, ONIVA07G16450, ONIVA07G16470, ONIVA07G16480, ONIVA07G16490, ONIVA07G16510, ONIVA07G16520, ONIVA07G16530, ONIVA07G16540, ONIVA07G16560, ONIVA07G16640, ONIVA07G16650, ONIVA07G16660, ONIVA07G16670, ONIVA07G16680, ONIVA07G16700, ONIVA07G16720, ONIVA07G16730, ONIVA07G16750, ONIVA07G16770, ONIVA07G16780, ONIVA07G16790, ONIVA07G16800, ONIVA07G16830,
ONIVA07G16850, ONIVA07G16860, ONIVA07G16890, ONIVA07G16910, ONIVA07G16930, ONIVA07G16950, ONIVA07G16960, ONIVA07G16980, ONIVA07G16990, ONIVA07G17020, ONIVA07G17030, ONIVA07G17110, ONIVA07G17130, ONIVA07G17160, ONIVA07G17170, ONIVA07G17210, ONIVA07G17230, ONIVA07G17280, ONIVA07G17320, ONIVA07G17340, ONIVA07G17360, ONIVA07G17370, ONIVA07G17380, ONIVA07G17400, ONIVA07G17420,
ONIVA07G17450, ONIVA07G17480, ONIVA07G17490, ONIVA07G17510, ONIVA07G17520, ONIVA07G17540, ONIVA07G17550, ONIVA07G17560, ONIVA07G17580, ONIVA07G17590, ONIVA07G17640, ONIVA07G17650, ONIVA07G17670, ONIVA07G17680, ONIVA07G17690, ONIVA07G17720, ONIVA07G17800, ONIVA07G17810, ONIVA07G17830, ONIVA07G17860, ONIVA07G17870, ONIVA07G17920, ONIVA07G17940, ONIVA07G17970, ONIVA07G17980,
ONIVA07G17990, ONIVA07G18080, ONIVA07G18090, ONIVA07G18100, ONIVA07G18130, ONIVA07G18140, ONIVA07G18150, ONIVA07G18180, ONIVA07G18190, ONIVA07G18230, ONIVA07G18300, ONIVA07G18320, ONIVA07G18330, ONIVA07G18350, ONIVA07G18390, ONIVA07G18400, ONIVA07G18410, ONIVA07G18420, ONIVA07G18450, ONIVA07G18460, ONIVA07G18500, ONIVA07G18510, ONIVA07G18520, ONIVA07G18530, ONIVA07G18550,
ONIVA07G18640, ONIVA07G18650, ONIVA07G18660, ONIVA07G18680, ONIVA07G18720, ONIVA07G18730, ONIVA07G18750, ONIVA07G18760, ONIVA07G18770, ONIVA07G18790, ONIVA07G18810, ONIVA07G18820, ONIVA07G18830, ONIVA07G18850, ONIVA07G18870, ONIVA07G18890, ONIVA07G18920, ONIVA07G18950, ONIVA07G18970, ONIVA07G18980, ONIVA07G18990, ONIVA07G19030, ONIVA07G19040, ONIVA07G19060, ONIVA07G19080,
ONIVA07G19090, ONIVA07G19100, ONIVA07G19110, ONIVA07G19120, ONIVA07G19130, ONIVA07G19140, ONIVA07G19150, ONIVA07G19170, ONIVA07G19200, ONIVA07G19220, ONIVA07G19230, ONIVA07G19260, ONIVA07G19300, ONIVA07G19320, ONIVA07G19330, ONIVA07G19360, ONIVA07G19370, ONIVA07G19380, ONIVA07G19420, ONIVA07G19440, ONIVA07G19460, ONIVA07G19490, ONIVA07G19500, ONIVA07G19530, ONIVA07G19550,
ONIVA07G19560, ONIVA07G19580, ONIVA07G19590, ONIVA07G19610, ONIVA07G19620, ONIVA07G19630, ONIVA07G19640, ONIVA07G19670, ONIVA07G19720, ONIVA07G19840, ONIVA07G19850, ONIVA07G19860, ONIVA07G19890, ONIVA07G19920, ONIVA07G19930, ONIVA07G19960, ONIVA07G19970, ONIVA07G19980, ONIVA07G19990, ONIVA07G20010, ONIVA07G20040, ONIVA07G20050, ONIVA07G20060, ONIVA07G20070, ONIVA07G20110,
ONIVA07G20160, ONIVA07G20180, ONIVA07G20210, ONIVA07G20220, ONIVA07G20230, ONIVA07G20240, ONIVA07G20250, ONIVA07G20260, ONIVA07G20280, ONIVA07G20290, ONIVA07G20310, ONIVA07G20320, ONIVA07G20330, ONIVA07G20340, ONIVA07G20350, ONIVA07G20370, ONIVA07G20380, ONIVA07G20440, ONIVA07G20450, ONIVA07G20470, ONIVA07G20480, ONIVA07G20490, ONIVA07G20530, ONIVA07G20550, ONIVA07G20560,
ONIVA07G20580, ONIVA07G20660, ONIVA07G20670, ONIVA07G20680, ONIVA07G20700, ONIVA07G20720, ONIVA07G20740, ONIVA07G20770, ONIVA07G20790, ONIVA07G20810, ONIVA07G20830, ONIVA07G20860, ONIVA07G20870, ONIVA07G20900, ONIVA07G20910, ONIVA07G20920, ONIVA07G20930, ONIVA07G20950, ONIVA07G21050, ONIVA07G21060, ONIVA07G21070, ONIVA07G21120, ONIVA07G21130, ONIVA07G21190, ONIVA07G21210,
ONIVA07G21220, ONIVA07G21300, ONIVA07G21320, ONIVA07G21370, ONIVA07G21380, ONIVA07G21390, ONIVA07G21400, ONIVA07G21410, ONIVA07G21420, ONIVA07G21430, ONIVA07G21450, ONIVA07G21460, ONIVA07G21470, ONIVA07G21570, ONIVA07G21590, ONIVA07G21600, ONIVA07G21610, ONIVA07G21620, ONIVA07G21630, ONIVA07G21640, ONIVA07G21690, ONIVA07G21700, ONIVA07G21710, ONIVA07G21720, ONIVA07G21740,
ONIVA07G21750, ONIVA07G21760, ONIVA07G21780, ONIVA07G21850, ONIVA07G21880, ONIVA07G21890, ONIVA07G21920, ONIVA07G21960, ONIVA07G21990, ONIVA07G22010, ONIVA07G22060, ONIVA07G22070, ONIVA07G22080, ONIVA07G22090, ONIVA07G22110, ONIVA07G22140, ONIVA07G22150, ONIVA07G22160, ONIVA07G22190, ONIVA07G22220, ONIVA07G22230, ONIVA07G22240, ONIVA07G22250, ONIVA07G22260, ONIVA07G22360,
ONIVA07G22390, ONIVA07G22400, ONIVA07G22410, ONIVA07G22430, ONIVA07G22450, ONIVA07G22480, ONIVA07G22490, ONIVA07G22500, ONIVA07G22550, ONIVA07G22560, ONIVA07G22570, ONIVA07G22620, ONIVA07G22630, ONIVA07G22640, ONIVA07G22650, ONIVA07G22740, ONIVA07G22770, ONIVA07G22780, ONIVA07G22790, ONIVA07G22800, ONIVA07G22820, ONIVA07G22830, ONIVA07G22870, ONIVA07G22880, ONIVA07G22890,
ONIVA07G22910, ONIVA07G22920, ONIVA07G22930, ONIVA07G22940, ONIVA07G22950, ONIVA07G22990, ONIVA07G23030, ONIVA07G23050, ONIVA07G23060, ONIVA07G23070, ONIVA07G23080, ONIVA07G23090, ONIVA07G23110, ONIVA07G23160, ONIVA07G23180, ONIVA07G23190, ONIVA07G23230, ONIVA07G23250, ONIVA07G23260, ONIVA07G23290, ONIVA07G23320, ONIVA07G23340, ONIVA07G23350, ONIVA07G23360, ONIVA07G23370,
ONIVA07G23400, ONIVA07G23450, ONIVA07G23460, ONIVA07G23470, ONIVA07G23530, ONIVA07G23540, ONIVA07G23550, ONIVA07G23580, ONIVA07G23610, ONIVA07G23620, ONIVA07G23630, ONIVA07G23650, ONIVA07G23690, ONIVA07G23700, ONIVA07G23710, ONIVA07G23740, ONIVA07G23750, ONIVA07G23760, ONIVA07G23810, ONIVA07G23830, ONIVA07G23840, ONIVA07G23850, ONIVA07G23860, ONIVA07G23870, ONIVA07G23880,
ONIVA07G23920, ONIVA07G23930, ONIVA07G23940, ONIVA07G23950, ONIVA07G23960, ONIVA07G23970, ONIVA07G23980, ONIVA07G24000, ONIVA07G24010, ONIVA07G24020, ONIVA07G24040, ONIVA07G24080, ONIVA07G24100, ONIVA07G24110, ONIVA07G24120, ONIVA07G24160, ONIVA07G24170, ONIVA07G24190, ONIVA07G24200, ONIVA07G24210, ONIVA07G24250, ONIVA07G24280, ONIVA07G24330, ONIVA07G24350, ONIVA07G24410,
ONIVA07G24430, ONIVA07G24440, ONIVA07G24460, ONIVA07G24490, ONIVA07G24520, ONIVA07G24540, ONIVA07G24550, ONIVA07G24600, ONIVA07G24610, ONIVA07G24640, ONIVA07G24660, ONIVA07G24670, ONIVA07G24680, ONIVA07G24690, ONIVA07G24700, ONIVA07G24710, ONIVA07G24720, ONIVA07G24730, ONIVA07G24740, ONIVA07G24750, ONIVA07G24760, ONIVA07G24780, ONIVA07G24820, ONIVA07G24850, ONIVA07G24860,
ONIVA07G24870, ONIVA07G24890, ONIVA07G24910, ONIVA07G24930, ONIVA07G24940, ONIVA07G24950, ONIVA07G24960, ONIVA07G24970, ONIVA07G24980, ONIVA07G25000, ONIVA07G25010, ONIVA07G25020, ONIVA07G25060, ONIVA07G25080, ONIVA07G25090, ONIVA07G25110, ONIVA07G25150, ONIVA07G25230, ONIVA07G25250, ONIVA07G25270, ONIVA07G25360, ONIVA07G25380, ONIVA07G25410, ONIVA07G25430, ONIVA07G25440,
ONIVA07G25460, ONIVA07G25470, ONIVA07G25480, ONIVA07G25510, ONIVA07G25520, ONIVA07G25570, ONIVA07G25580, ONIVA07G25620, ONIVA07G25630, ONIVA07G25670, ONIVA07G25690, ONIVA07G25710, ONIVA07G25730, ONIVA07G25740, ONIVA07G25770, ONIVA07G25780, ONIVA07G25840, ONIVA07G25910, ONIVA07G25940, ONIVA07G25960, ONIVA07G25990, ONIVA07G26000, ONIVA07G26070, ONIVA07G26090, ONIVA07G26110,
ONIVA07G26120, ONIVA07G26130, ONIVA07G26140, ONIVA07G26170, ONIVA07G26180, ONIVA07G26200, ONIVA07G26220, ONIVA07G26290, ONIVA07G26330, ONIVA07G26340, ONIVA07G26370, ONIVA07G26400, ONIVA07G26440, ONIVA07G26460, ONIVA07G26490, ONIVA07G26500, ONIVA07G26570, ONIVA07G26610, ONIVA07G26620, ONIVA07G26650, ONIVA07G26660, ONIVA07G26680, ONIVA07G26690, ONIVA07G26710, ONIVA07G26750,
ONIVA07G26770, ONIVA07G26790, ONIVA07G26810, ONIVA07G26830, ONIVA07G26900, ONIVA07G26910, ONIVA07G26940, ONIVA07G26950, ONIVA07G26960, ONIVA07G26990, ONIVA07G27000, ONIVA07G27010, ONIVA07G27030, ONIVA07G27040, ONIVA07G27050, ONIVA07G27110, ONIVA07G27200, ONIVA07G27220, ONIVA07G27240, ONIVA07G27250, ONIVA07G27320, ONIVA08G00050, ONIVA08G00090, ONIVA08G00100, ONIVA08G00110,
ONIVA08G00120, ONIVA08G00160, ONIVA08G00180, ONIVA08G00200, ONIVA08G00230, ONIVA08G00270, ONIVA08G00290, ONIVA08G00320, ONIVA08G00360, ONIVA08G00430, ONIVA08G00440, ONIVA08G00490, ONIVA08G00500, ONIVA08G00510, ONIVA08G00520, ONIVA08G00540, ONIVA08G00550, ONIVA08G00650, ONIVA08G00680, ONIVA08G00710, ONIVA08G00730, ONIVA08G00740, ONIVA08G00750, ONIVA08G00760, ONIVA08G00770,
ONIVA08G00780, ONIVA08G00840, ONIVA08G00860, ONIVA08G00880, ONIVA08G00890, ONIVA08G00930, ONIVA08G00940, ONIVA08G00950, ONIVA08G00980, ONIVA08G01000, ONIVA08G01020, ONIVA08G01030, ONIVA08G01040, ONIVA08G01050, ONIVA08G01080, ONIVA08G01100, ONIVA08G01160, ONIVA08G01170, ONIVA08G01180, ONIVA08G01200, ONIVA08G01210, ONIVA08G01280, ONIVA08G01290, ONIVA08G01310, ONIVA08G01320,
ONIVA08G01330, ONIVA08G01350, ONIVA08G01380, ONIVA08G01390, ONIVA08G01410, ONIVA08G01420, ONIVA08G01460, ONIVA08G01490, ONIVA08G01510, ONIVA08G01520, ONIVA08G01540, ONIVA08G01550, ONIVA08G01570, ONIVA08G01600, ONIVA08G01610, ONIVA08G01620, ONIVA08G01650, ONIVA08G01660, ONIVA08G01670, ONIVA08G01690, ONIVA08G01710, ONIVA08G01720, ONIVA08G01730, ONIVA08G01740, ONIVA08G01750,
ONIVA08G01770, ONIVA08G01790, ONIVA08G01810, ONIVA08G01820, ONIVA08G01830, ONIVA08G01840, ONIVA08G01870, ONIVA08G01900, ONIVA08G01910, ONIVA08G01990, ONIVA08G02000, ONIVA08G02010, ONIVA08G02050, ONIVA08G02080, ONIVA08G02090, ONIVA08G02110, ONIVA08G02120, ONIVA08G02150, ONIVA08G02230, ONIVA08G02240, ONIVA08G02310, ONIVA08G02320, ONIVA08G02350, ONIVA08G02360, ONIVA08G02380,
ONIVA08G02410, ONIVA08G02420, ONIVA08G02430, ONIVA08G02440, ONIVA08G02450, ONIVA08G02460, ONIVA08G02510, ONIVA08G02520, ONIVA08G02540, ONIVA08G02550, ONIVA08G02590, ONIVA08G02600, ONIVA08G02610, ONIVA08G02640, ONIVA08G02690, ONIVA08G02710, ONIVA08G02720, ONIVA08G02730, ONIVA08G02740, ONIVA08G02750, ONIVA08G02770, ONIVA08G02780, ONIVA08G02790, ONIVA08G02800, ONIVA08G02870,
ONIVA08G02890, ONIVA08G02900, ONIVA08G02920, ONIVA08G02930, ONIVA08G02950, ONIVA08G02960, ONIVA08G02970, ONIVA08G03010, ONIVA08G03020, ONIVA08G03070, ONIVA08G03120, ONIVA08G03140, ONIVA08G03150, ONIVA08G03160, ONIVA08G03170, ONIVA08G03180, ONIVA08G03210, ONIVA08G03230, ONIVA08G03240, ONIVA08G03250, ONIVA08G03260, ONIVA08G03270, ONIVA08G03280, ONIVA08G03290, ONIVA08G03300,
ONIVA08G03310, ONIVA08G03340, ONIVA08G03350, ONIVA08G03370, ONIVA08G03410, ONIVA08G03430, ONIVA08G03440, ONIVA08G03460, ONIVA08G03500, ONIVA08G03510, ONIVA08G03530, ONIVA08G03550, ONIVA08G03560, ONIVA08G03590, ONIVA08G03600, ONIVA08G03610, ONIVA08G03630, ONIVA08G03640, ONIVA08G03650, ONIVA08G03700, ONIVA08G03720, ONIVA08G03730, ONIVA08G03770, ONIVA08G03780, ONIVA08G03790,
ONIVA08G03800, ONIVA08G03810, ONIVA08G03840, ONIVA08G03860, ONIVA08G03870, ONIVA08G03920, ONIVA08G03940, ONIVA08G03980, ONIVA08G04000, ONIVA08G04010, ONIVA08G04020, ONIVA08G04030, ONIVA08G04040, ONIVA08G04050, ONIVA08G04100, ONIVA08G04110, ONIVA08G04150, ONIVA08G04160, ONIVA08G04180, ONIVA08G04190, ONIVA08G04200, ONIVA08G04210, ONIVA08G04220, ONIVA08G04260, ONIVA08G04310,
ONIVA08G04320, ONIVA08G04340, ONIVA08G04370, ONIVA08G04390, ONIVA08G04420, ONIVA08G04440, ONIVA08G04450, ONIVA08G04460, ONIVA08G04470, ONIVA08G04500, ONIVA08G04520, ONIVA08G04560, ONIVA08G04590, ONIVA08G04610, ONIVA08G04640, ONIVA08G04650, ONIVA08G04660, ONIVA08G04670, ONIVA08G04680, ONIVA08G04750, ONIVA08G04760, ONIVA08G04810, ONIVA08G04900, ONIVA08G04940, ONIVA08G04960,
ONIVA08G05030, ONIVA08G05050, ONIVA08G05060, ONIVA08G05070, ONIVA08G05100, ONIVA08G05170, ONIVA08G05180, ONIVA08G05200, ONIVA08G05210, ONIVA08G05230, ONIVA08G05240, ONIVA08G05250, ONIVA08G05260, ONIVA08G05300, ONIVA08G05360, ONIVA08G05370, ONIVA08G05390, ONIVA08G05400, ONIVA08G05410, ONIVA08G05440, ONIVA08G05450, ONIVA08G05490, ONIVA08G05540, ONIVA08G05580, ONIVA08G05610,
ONIVA08G05650, ONIVA08G05660, ONIVA08G05670, ONIVA08G05680, ONIVA08G05740, ONIVA08G05750, ONIVA08G05780, ONIVA08G05800, ONIVA08G05820, ONIVA08G05840, ONIVA08G05880, ONIVA08G05890, ONIVA08G05900, ONIVA08G05940, ONIVA08G05970, ONIVA08G05990, ONIVA08G06020, ONIVA08G06030, ONIVA08G06100, ONIVA08G06130, ONIVA08G06160, ONIVA08G06170, ONIVA08G06180, ONIVA08G06210, ONIVA08G06230,
ONIVA08G06240, ONIVA08G06310, ONIVA08G06320, ONIVA08G06340, ONIVA08G06410, ONIVA08G06480, ONIVA08G06490, ONIVA08G06530, ONIVA08G06540, ONIVA08G06550, ONIVA08G06560, ONIVA08G06620, ONIVA08G06630, ONIVA08G06640, ONIVA08G06660, ONIVA08G06690, ONIVA08G06710, ONIVA08G06720, ONIVA08G06810, ONIVA08G06840, ONIVA08G06860, ONIVA08G06870, ONIVA08G06900, ONIVA08G06930, ONIVA08G06960,
ONIVA08G06990, ONIVA08G07040, ONIVA08G07060, ONIVA08G07070, ONIVA08G07080, ONIVA08G07160, ONIVA08G07170, ONIVA08G07260, ONIVA08G07290, ONIVA08G07320, ONIVA08G07330, ONIVA08G07350, ONIVA08G07430, ONIVA08G07500, ONIVA08G07530, ONIVA08G07550, ONIVA08G07560, ONIVA08G07610, ONIVA08G07640, ONIVA08G07650, ONIVA08G07690, ONIVA08G07720, ONIVA08G07790, ONIVA08G07810, ONIVA08G07820,
ONIVA08G07840, ONIVA08G07880, ONIVA08G07890, ONIVA08G07900, ONIVA08G07920, ONIVA08G07970, ONIVA08G07990, ONIVA08G08000, ONIVA08G08020, ONIVA08G08060, ONIVA08G08160, ONIVA08G08170, ONIVA08G08180, ONIVA08G08200, ONIVA08G08250, ONIVA08G08260, ONIVA08G08310, ONIVA08G08340, ONIVA08G08380, ONIVA08G08400, ONIVA08G08450, ONIVA08G08460, ONIVA08G08540, ONIVA08G08560, ONIVA08G08570,
ONIVA08G08580, ONIVA08G08610, ONIVA08G08640, ONIVA08G08660, ONIVA08G08670, ONIVA08G08680, ONIVA08G08690, ONIVA08G08700, ONIVA08G08720, ONIVA08G08760, ONIVA08G08790, ONIVA08G08800, ONIVA08G08820, ONIVA08G08840, ONIVA08G08890, ONIVA08G08900, ONIVA08G08910, ONIVA08G08960, ONIVA08G08990, ONIVA08G09010, ONIVA08G09030, ONIVA08G09060, ONIVA08G09090, ONIVA08G09100, ONIVA08G09110,
ONIVA08G09120, ONIVA08G09140, ONIVA08G09150, ONIVA08G09160, ONIVA08G09180, ONIVA08G09210, ONIVA08G09220, ONIVA08G09260, ONIVA08G09270, ONIVA08G09290, ONIVA08G09310, ONIVA08G09330, ONIVA08G09350, ONIVA08G09360, ONIVA08G09380, ONIVA08G09390, ONIVA08G09430, ONIVA08G09490, ONIVA08G09530, ONIVA08G09540, ONIVA08G09570, ONIVA08G09640, ONIVA08G09680, ONIVA08G09690, ONIVA08G09700,
ONIVA08G09710, ONIVA08G09720, ONIVA08G09740, ONIVA08G09810, ONIVA08G09840, ONIVA08G09850, ONIVA08G09860, ONIVA08G09900, ONIVA08G09950, ONIVA08G09960, ONIVA08G10000, ONIVA08G10010, ONIVA08G10030, ONIVA08G10040, ONIVA08G10050, ONIVA08G10080, ONIVA08G10160, ONIVA08G10210, ONIVA08G10240, ONIVA08G10250, ONIVA08G10260, ONIVA08G10270, ONIVA08G10280, ONIVA08G10290, ONIVA08G10310,
ONIVA08G10320, ONIVA08G10340, ONIVA08G10360, ONIVA08G10390, ONIVA08G10430, ONIVA08G10440, ONIVA08G10510, ONIVA08G10520, ONIVA08G10540, ONIVA08G10570, ONIVA08G10580, ONIVA08G10590, ONIVA08G10600, ONIVA08G10660, ONIVA08G10720, ONIVA08G10740, ONIVA08G10770, ONIVA08G10800, ONIVA08G10810, ONIVA08G10820, ONIVA08G10860, ONIVA08G10890, ONIVA08G10900, ONIVA08G10930, ONIVA08G10940,
ONIVA08G10950, ONIVA08G10990, ONIVA08G11000, ONIVA08G11010, ONIVA08G11020, ONIVA08G11030, ONIVA08G11040, ONIVA08G11060, ONIVA08G11080, ONIVA08G11090, ONIVA08G11100, ONIVA08G11130, ONIVA08G11140, ONIVA08G11180, ONIVA08G11250, ONIVA08G11340, ONIVA08G11360, ONIVA08G11390, ONIVA08G11430, ONIVA08G11450, ONIVA08G11480, ONIVA08G11510, ONIVA08G11530, ONIVA08G11550, ONIVA08G11560,
ONIVA08G11590, ONIVA08G11600, ONIVA08G11640, ONIVA08G11660, ONIVA08G11670, ONIVA08G11700, ONIVA08G11770, ONIVA08G11780, ONIVA08G11910, ONIVA08G11930, ONIVA08G11950, ONIVA08G11970, ONIVA08G11980, ONIVA08G11990, ONIVA08G12010, ONIVA08G12030, ONIVA08G12070, ONIVA08G12080, ONIVA08G12110, ONIVA08G12130, ONIVA08G12150, ONIVA08G12180, ONIVA08G12190, ONIVA08G12200, ONIVA08G12330,
ONIVA08G12370, ONIVA08G12450, ONIVA08G12470, ONIVA08G12490, ONIVA08G12500, ONIVA08G12510, ONIVA08G12530, ONIVA08G12570, ONIVA08G12600, ONIVA08G12620, ONIVA08G12650, ONIVA08G12660, ONIVA08G12730, ONIVA08G12790, ONIVA08G12800, ONIVA08G12830, ONIVA08G12840, ONIVA08G12870, ONIVA08G12890, ONIVA08G12900, ONIVA08G12930, ONIVA08G12960, ONIVA08G12980, ONIVA08G13000, ONIVA08G13040,
ONIVA08G13050, ONIVA08G13120, ONIVA08G13190, ONIVA08G13200, ONIVA08G13210, ONIVA08G13220, ONIVA08G13250, ONIVA08G13260, ONIVA08G13310, ONIVA08G13340, ONIVA08G13380, ONIVA08G13390, ONIVA08G13420, ONIVA08G13430, ONIVA08G13440, ONIVA08G13450, ONIVA08G13460, ONIVA08G13470, ONIVA08G13480, ONIVA08G13510, ONIVA08G13540, ONIVA08G13560, ONIVA08G13610, ONIVA08G13620, ONIVA08G13630,
ONIVA08G13640, ONIVA08G13690, ONIVA08G13700, ONIVA08G13740, ONIVA08G13770, ONIVA08G13800, ONIVA08G13820, ONIVA08G13840, ONIVA08G13890, ONIVA08G13910, ONIVA08G13940, ONIVA08G13950, ONIVA08G13980, ONIVA08G14000, ONIVA08G14020, ONIVA08G14030, ONIVA08G14040, ONIVA08G14110, ONIVA08G14120, ONIVA08G14170, ONIVA08G14260, ONIVA08G14290, ONIVA08G14300, ONIVA08G14360, ONIVA08G14380,
ONIVA08G14400, ONIVA08G14420, ONIVA08G14490, ONIVA08G14500, ONIVA08G14530, ONIVA08G14540, ONIVA08G14550, ONIVA08G14660, ONIVA08G14670, ONIVA08G14690, ONIVA08G14720, ONIVA08G14730, ONIVA08G14760, ONIVA08G14780, ONIVA08G14810, ONIVA08G14880, ONIVA08G14890, ONIVA08G14900, ONIVA08G14920, ONIVA08G14940, ONIVA08G14950, ONIVA08G14960, ONIVA08G14970, ONIVA08G15010, ONIVA08G15020,
ONIVA08G15050, ONIVA08G15060, ONIVA08G15070, ONIVA08G15100, ONIVA08G15120, ONIVA08G15130, ONIVA08G15140, ONIVA08G15150, ONIVA08G15160, ONIVA08G15170, ONIVA08G15220, ONIVA08G15230, ONIVA08G15250, ONIVA08G15260, ONIVA08G15270, ONIVA08G15280, ONIVA08G15290, ONIVA08G15300, ONIVA08G15320, ONIVA08G15350, ONIVA08G15360, ONIVA08G15380, ONIVA08G15420, ONIVA08G15470, ONIVA08G15500,
ONIVA08G15510, ONIVA08G15530, ONIVA08G15570, ONIVA08G15610, ONIVA08G15630, ONIVA08G15640, ONIVA08G15650, ONIVA08G15660, ONIVA08G15700, ONIVA08G15710, ONIVA08G15720, ONIVA08G15790, ONIVA08G15850, ONIVA08G15880, ONIVA08G15890, ONIVA08G15900, ONIVA08G15920, ONIVA08G15930, ONIVA08G15940, ONIVA08G15950, ONIVA08G15960, ONIVA08G15970, ONIVA08G15980, ONIVA08G15990, ONIVA08G16000,
ONIVA08G16050, ONIVA08G16060, ONIVA08G16070, ONIVA08G16080, ONIVA08G16100, ONIVA08G16110, ONIVA08G16120, ONIVA08G16130, ONIVA08G16160, ONIVA08G16180, ONIVA08G16190, ONIVA08G16200, ONIVA08G16210, ONIVA08G16220, ONIVA08G16230, ONIVA08G16240, ONIVA08G16250, ONIVA08G16290, ONIVA08G16330, ONIVA08G16360, ONIVA08G16370, ONIVA08G16380, ONIVA08G16400, ONIVA08G16410, ONIVA08G16420,
ONIVA08G16430, ONIVA08G16450, ONIVA08G16470, ONIVA08G16490, ONIVA08G16520, ONIVA08G16530, ONIVA08G16540, ONIVA08G16550, ONIVA08G16630, ONIVA08G16660, ONIVA08G16670, ONIVA08G16690, ONIVA08G16720, ONIVA08G16730, ONIVA08G16750, ONIVA08G16760, ONIVA08G16770, ONIVA08G16800, ONIVA08G16840, ONIVA08G16860, ONIVA08G16880, ONIVA08G16890, ONIVA08G16900, ONIVA08G16950, ONIVA08G16970,
ONIVA08G16980, ONIVA08G16990, ONIVA08G17000, ONIVA08G17060, ONIVA08G17070, ONIVA08G17090, ONIVA08G17100, ONIVA08G17110, ONIVA08G17130, ONIVA08G17160, ONIVA08G17190, ONIVA08G17220, ONIVA08G17250, ONIVA08G17270, ONIVA08G17280, ONIVA08G17290, ONIVA08G17300, ONIVA08G17320, ONIVA08G17330, ONIVA08G17340, ONIVA08G17350, ONIVA08G17360, ONIVA08G17440, ONIVA08G17450, ONIVA08G17470,
ONIVA08G17480, ONIVA08G17490, ONIVA08G17500, ONIVA08G17540, ONIVA08G17570, ONIVA08G17580, ONIVA08G17590, ONIVA08G17600, ONIVA08G17620, ONIVA08G17670, ONIVA08G17700, ONIVA08G17710, ONIVA08G17720, ONIVA08G17730, ONIVA08G17740, ONIVA08G17750, ONIVA08G17760, ONIVA08G17770, ONIVA08G17790, ONIVA08G17800, ONIVA08G17830, ONIVA08G17850, ONIVA08G17930, ONIVA08G17950, ONIVA08G17980,
ONIVA08G17990, ONIVA08G18030, ONIVA08G18060, ONIVA08G18070, ONIVA08G18080, ONIVA08G18090, ONIVA08G18110, ONIVA08G18150, ONIVA08G18160, ONIVA08G18190, ONIVA08G18210, ONIVA08G18220, ONIVA08G18260, ONIVA08G18310, ONIVA08G18320, ONIVA08G18340, ONIVA08G18380, ONIVA08G18390, ONIVA08G18410, ONIVA08G18430, ONIVA08G18460, ONIVA08G18510, ONIVA08G18520, ONIVA08G18540, ONIVA08G18570,
ONIVA08G18610, ONIVA08G18650, ONIVA08G18690, ONIVA08G18700, ONIVA08G18710, ONIVA08G18790, ONIVA08G18850, ONIVA08G18920, ONIVA08G18930, ONIVA08G18960, ONIVA08G18970, ONIVA08G18980, ONIVA08G19010, ONIVA08G19030, ONIVA08G19040, ONIVA08G19050, ONIVA08G19070, ONIVA08G19080, ONIVA08G19110, ONIVA08G19240, ONIVA08G19250, ONIVA08G19260, ONIVA08G19270, ONIVA08G19300, ONIVA08G19360,
ONIVA08G19380, ONIVA08G19390, ONIVA08G19470, ONIVA08G19480, ONIVA08G19510, ONIVA08G19560, ONIVA08G19570, ONIVA08G19580, ONIVA08G19590, ONIVA08G19610, ONIVA08G19630, ONIVA08G19670, ONIVA08G19690, ONIVA08G19740, ONIVA08G19760, ONIVA08G19770, ONIVA08G19780, ONIVA08G19820, ONIVA08G19830, ONIVA08G19840, ONIVA08G19860, ONIVA08G19870, ONIVA08G19880, ONIVA08G19910, ONIVA08G19930,
ONIVA08G19940, ONIVA08G19950, ONIVA08G19980, ONIVA08G20000, ONIVA08G20010, ONIVA08G20020, ONIVA08G20030, ONIVA08G20040, ONIVA08G20050, ONIVA08G20060, ONIVA08G20090, ONIVA08G20140, ONIVA08G20150, ONIVA08G20180, ONIVA08G20200, ONIVA08G20210, ONIVA08G20220, ONIVA08G20230, ONIVA08G20270, ONIVA08G20290, ONIVA08G20300, ONIVA08G20370, ONIVA08G20430, ONIVA08G20440, ONIVA08G20450,
ONIVA08G20460, ONIVA08G20490, ONIVA08G20500, ONIVA08G20510, ONIVA08G20530, ONIVA08G20570, ONIVA08G20580, ONIVA08G20620, ONIVA08G20650, ONIVA08G20660, ONIVA08G20670, ONIVA08G20690, ONIVA08G20700, ONIVA08G20730, ONIVA08G20760, ONIVA08G20770, ONIVA08G20840, ONIVA08G20850, ONIVA08G20860, ONIVA08G20880, ONIVA08G20920, ONIVA08G20940, ONIVA08G20960, ONIVA08G20980, ONIVA08G21000,
ONIVA08G21030, ONIVA08G21040, ONIVA08G21070, ONIVA08G21120, ONIVA08G21130, ONIVA08G21150, ONIVA08G21160, ONIVA08G21170, ONIVA08G21200, ONIVA08G21210, ONIVA08G21220, ONIVA08G21280, ONIVA08G21290, ONIVA08G21330, ONIVA08G21420, ONIVA08G21470, ONIVA08G21480, ONIVA08G21490, ONIVA08G21500, ONIVA08G21520, ONIVA08G21530, ONIVA08G21540, ONIVA08G21550, ONIVA08G21580, ONIVA08G21600
